RNA polymerase in Desulfatibacillum aliphaticivorans AK-1

Genome GCF_000021905.1 (Thermodesulfobacteriota); 7 of 16 orthologous groups present.

- RpoA, DNA-directed RNA polymerase, alpha subunit/40 kD subunit (COG0202): DALK_RS09760 (WP_226992367.1, 335 aa)
- RpoB, DNA-directed RNA polymerase, beta subunit/140 kD subunit (COG0085): DALK_RS09915 (WP_012611049.1, 1364 aa)
- RpoD, DNA-directed RNA polymerase, sigma subunit (sigma70/sigma32) (COG0568): DALK_RS00705 (WP_012609284.1, 328 aa), DALK_RS15875 (WP_015947826.1, 595 aa)
- RpoE, DNA-directed RNA polymerase specialized sigma subunit, sigma24 family (COG1595): DALK_RS10585 (WP_012611167.1, 222 aa), DALK_RS19075 (WP_015948434.1, 156 aa), DALK_RS19660 (WP_015948546.1, 222 aa), DALK_RS22365 (WP_015949067.1, 184 aa), DALK_RS24770 (WP_015949540.1, 184 aa), DALK_RS28625 (WP_015949164.1, 233 aa)
- RpoN, DNA-directed RNA polymerase specialized sigma subunit, sigma54 homolog (COG1508): DALK_RS07015 (WP_012610496.1, 486 aa)
- RpoZ, DNA-directed RNA polymerase, subunit K/omega (COG1758): DALK_RS06395 (WP_012610377.1, 68 aa)
- FliA, DNA-directed RNA polymerase specialized sigma subunit (COG1191): DALK_RS05145 (WP_012610141.1, 252 aa)
Not found in this genome: RpoC (COG0086), RpoE (COG3343), RpoEps (COG5503), RpoF (COG1460), RPB5 (COG2012), RPB7 (COG1095), RPB9 (COG1594), RPB11 (COG1761), RPC10 (COG1996)
